Pyrimidine degradation in Lapidilactobacillus dextrinicus LH506

Genome GCF_008831385.1 (Bacilli); 4 of 7 orthologous groups present.

- SsuD, Pyrimidine monooxygenase RutA (COG2141; EC 1.14.99.46): LH506_RS08850 (WP_057756197.1, 354 aa)
  (1) uracil + FMNH2 + NADH + O2 = (Z)-3-ureidoacrylate + FMN + NAD(+) + H2O + H(+). (2) thymine + FMNH2 + NADH + O2 = (Z)-2-methylureidoacrylate + FMN + NAD(+) + H2O + H(+)
- PncA, Ureidoacrylate amidohydrolase (COG1335; EC 3.5.1.110): LH506_RS02525 (WP_057753616.1, 179 aa)
  (1) (Z)-3-ureidoacrylate + H2O + H(+) = (Z)-3-aminoacrylate + NH4(+) + CO2. (2) (Z)-2-methylureidoacrylate + H2O + H(+) = (Z)-2-methylaminoacrylate + NH4(+) + CO2
- NfnB, Malonic semialdehyde reductase (COG0778; EC 1.1.1.298): LH506_RS00275 (WP_057756430.1, 214 aa), LH506_RS01005 (WP_057757242.1, 150 aa)
  3-hydroxypropanoate + NADP(+) = 3-oxopropanoate + NADPH + H(+)
- UraA, Xanthine/uracil permease (COG2233): LH506_RS00980 (WP_057757250.1, 429 aa), LH506_RS05410 (WP_057755073.1, 426 aa)
Not found in this genome: RidA (COG0251), YdfG (COG4221), RutF (COG1853)
